MapMan bin: DNA damage response > DNA damage sensing and signalling > DNA damage checkpoint activation
Species: Lupinus albus
Database: MapMan bin assignment (PLAZA 5.0)
Identifier: 14.1.3
Parent bin: DNA damage response > DNA damage sensing and signalling
Child terms with annotated genes: DNA damage response > DNA damage sensing and signalling > DNA damage checkpoint activation > ATR-ATRIP DNA damage sensor complex (2); DNA damage response > DNA damage sensing and signalling > DNA damage checkpoint activation > 9-1-1 DNA damage sensor complex (3); DNA damage response > DNA damage sensing and signalling > DNA damage checkpoint activation > 9-1-1 complex recruiting factor (RAD17) (1); DNA damage response > DNA damage sensing and signalling > DNA damage checkpoint activation > checkpoint activation factor (MEI1) (1)

DNA damage response > DNA damage sensing and signalling > DNA damage checkpoint activation > ATR-ATRIP DNA damage sensor complex (2):
Lalb_Chr09g0325351 Lalb_Chr06g0163781

DNA damage response > DNA damage sensing and signalling > DNA damage checkpoint activation > 9-1-1 DNA damage sensor complex (3):
Lalb_Chr05g0228761, Lalb_Chr06g0175141, Lalb_Chr18g0045721

DNA damage response > DNA damage sensing and signalling > DNA damage checkpoint activation > 9-1-1 complex recruiting factor (RAD17) (1):
- Lalb_Chr16g0391391

DNA damage response > DNA damage sensing and signalling > DNA damage checkpoint activation > checkpoint activation factor (MEI1) (1):
- Lalb_Chr17g0343591
